Nicotinate and nicotinamide metabolism - Rhizobium sophoriradicis CC511
KEGG pathway rsop00760
Organism: Rhizobium sophoriradicis CC511 (Prokaryotes > Bacteria > Alphaproteobacteria > Hyphomicrobiales)
Projected from a reference pathway through KEGG orthologs, so not all of it need apply to this organism.
Only part of this genome's gene assignments is listed here.
Class: Metabolism > Metabolism of cofactors and vitamins

Reactions
* Maleic acid <=> Fumarate (R01087, EC 5.2.1.1). Catalysed by maleate isomerase: eutA (N2597_25610).
* Iminoaspartate => Quinolinate. Quinolinate + 2 H2O + Orthophosphate <=> Iminoaspartate + Glycerone phosphate (R04292, EC 2.5.1.72). Catalysed by quinolinate synthase: nadA (N2597_30695).
* Nicotinate D-ribonucleotide <=> Deamino-NAD+. ATP + Nicotinate D-ribonucleotide <=> Diphosphate + Deamino-NAD+ (R03005, EC 2.7.7.18). Catalysed by nicotinate-nucleotide adenylyltransferase: N2597_19900.
* Nicotinate D-ribonucleotide <=> Nicotinate. Nicotinate D-ribonucleotide + Diphosphate + ADP + Orthophosphate <=> Nicotinate + 5-Phospho-alpha-D-ribose 1-diphosphate + ATP + H2O + H+ (R01724, EC 6.3.4.21). Catalysed by nicotinate phosphoribosyltransferase: pncB (N2597_21165).
* Nicotinate D-ribonucleotide => Nicotinate D-ribonucleoside. Nicotinate D-ribonucleotide + H2O <=> Nicotinate D-ribonucleoside + Orthophosphate (R03346, EC 3.1.3.5). Catalysed by 5'/3'-nucleotidase: surE (N2597_07665).
* Deamino-NAD+ => Nicotinate D-ribonucleotide. Deamino-NAD+ + H2O <=> AMP + Nicotinate D-ribonucleotide (R03004, EC 3.6.1.22, 3.6.1.9). Catalysed by NAD+ diphosphatase: nudC (N2597_20890); nucleoside triphosphate diphosphatase: mazG (N2597_08700).
* Nicotinamide => Nicotinate. Nicotinamide + H2O <=> Nicotinate + Ammonia (R01268, EC 3.5.1.19). Catalysed by nicotinamidase/pyrazinamidase: pncA (N2597_13245).
* NAD+ => Nicotinamide D-ribonucleotide. NAD+ + H2O <=> AMP + Nicotinamide D-ribonucleotide (R00103, EC 3.6.1.22, 3.6.1.9). Catalysed by NAD+ diphosphatase: nudC; nucleoside triphosphate diphosphatase: mazG.
* Nicotinamide D-ribonucleotide <=> NAD+. ATP + Nicotinamide D-ribonucleotide <=> Diphosphate + NAD+ (R00137, EC 2.7.7.18). Catalysed by nicotinate-nucleotide adenylyltransferase: N2597_19900.
* Nicotinamide D-ribonucleotide => Nicotinamide-beta-riboside. Nicotinamide D-ribonucleotide + H2O <=> Nicotinamide-beta-riboside + Orthophosphate (R02323, EC 3.1.3.5). Catalysed by 5'/3'-nucleotidase: surE.
